Pathway: Purine metabolism - Stutzerimonas frequens
KEGG pathway psed00230
Organism: Stutzerimonas frequens (Prokaryotes > Bacteria > other Gammaproteobacteria > Stutzerimonas)
The steps and any description are KEGG's general ones. This genome's genes are matched to them by orthology.
Only part of this genome's gene assignments is listed here.
Class: Metabolism > Nucleotide metabolism

Adenine ribonucleotide degradation, AMP => Urate (module M00958, complete in this genome)
1) AMP => IMP. Reaction R00181.
2) IMP => Inosine. IMP + H2O <=> Inosine + Orthophosphate (R01126, EC 3.1.3.5). Catalysed by 5'/3'-nucleotidase: DM292_11705.
3) From the substrate of step 1: AMP => Adenosine. AMP + H2O <=> Adenosine + Orthophosphate (R00183, EC 3.1.3.5). Catalysed by 5'/3'-nucleotidase: DM292_11705.
4) Adenosine => Inosine. Adenosine + H2O <=> Inosine + Ammonia (R01560, EC 3.5.4.4). Catalysed by purine-nucleoside/S-methyl-5'-thioadenosine phosphorylase / adenosine deaminase: pgeF (DM292_01060).
5) Inosine <=> Hypoxanthine. Inosine + Orthophosphate <=> Hypoxanthine + alpha-D-Ribose 1-phosphate (R01863, EC 2.4.2.1). Catalysed by purine-nucleoside/S-methyl-5'-thioadenosine phosphorylase / adenosine deaminase: pgeF; purine/pyrimidine-nucleoside phosphorylase: DM292_10145.
6) Hypoxanthine => Xanthine. Hypoxanthine + NAD+ + H2O <=> Xanthine + NADH + H+ (R01768, EC 1.17.1.4). Catalysed by xanthine dehydrogenase YagR molybdenum-binding subunit: DM292_14675; xanthine dehydrogenase YagS FAD-binding subunit: DM292_14680; xanthine dehydrogenase small subunit: xdhA (DM292_03235); xanthine dehydrogenase large subunit: xdhB (DM292_03230); xanthine dehydrogenase YagT iron-sulfur-binding subunit: DM292_14685.
7) Xanthine => Urate. Xanthine + NAD+ + H2O <=> Urate + NADH + H+ (R02103, EC 1.17.1.4). Catalysed by xanthine dehydrogenase YagR molybdenum-binding subunit: DM292_14675; xanthine dehydrogenase YagS FAD-binding subunit: DM292_14680; xanthine dehydrogenase small subunit: xdhA; xanthine dehydrogenase large subunit: xdhB; xanthine dehydrogenase YagT iron-sulfur-binding subunit: DM292_14685.

Guanine ribonucleotide biosynthesis, IMP => GDP,GTP (module M00050, complete in this genome)
1) IMP => Xanthosine 5'-phosphate. IMP + NAD+ + H2O <=> Xanthosine 5'-phosphate + NADH + H+ (R01130, EC 1.1.1.205). Catalysed by IMP dehydrogenase: DM292_03585.
2) Xanthosine 5'-phosphate => GMP. ATP + Xanthosine 5'-phosphate + Ammonia <=> AMP + Diphosphate + GMP (R01230, EC 6.3.5.2). Catalysed by GMP synthase (glutamine-hydrolysing): DM292_03590. Alternatively: ATP + Xanthosine 5'-phosphate + L-Glutamine + H2O <=> AMP + Diphosphate + GMP + L-Glutamate (R01231, EC 6.3.5.2). Catalysed by GMP synthase (glutamine-hydrolysing): DM292_03590.
3) GMP <=> GDP. ATP + GMP <=> ADP + GDP (R00332, EC 2.7.4.8). Catalysed by guanylate kinase: DM292_16405.
4) GDP <=> GTP. ATP + GDP <=> ADP + GTP (R00330, EC 2.7.4.6). Catalysed by nucleoside-diphosphate kinase: DM292_03460.

Adenine ribonucleotide biosynthesis, IMP => ADP,ATP (module M00049, complete in this genome)
1) IMP => N6-(1,2-Dicarboxyethyl)-AMP. GTP + IMP + L-Aspartate <=> GDP + Orthophosphate + N6-(1,2-Dicarboxyethyl)-AMP (R01135, EC 6.3.4.4). Catalysed by adenylosuccinate synthase: DM292_00950.
2) N6-(1,2-Dicarboxyethyl)-AMP => AMP. N6-(1,2-Dicarboxyethyl)-AMP <=> Fumarate + AMP (R01083, EC 4.3.2.2). Catalysed by adenylosuccinate lyase: DM292_07850.
3) AMP <=> ADP. ATP + AMP <=> 2 ADP (R00127, EC 2.7.4.3). Catalysed by adenylate kinase: DM292_04995.
4) ADP <=> ATP. ATP + NDP <=> ADP + Nucleoside triphosphate (R00331, EC 2.7.4.6). Catalysed by nucleoside-diphosphate kinase: DM292_03460.

Deoxyribonucleotide biosynthesis, ADP/GDP/CDP/UDP => dATP/dGTP/dCTP/dUTP (module M00053, complete in this genome)
1) ADP => dADP. dADP + Thioredoxin disulfide + H2O <=> Thioredoxin + ADP (R02017, EC 1.17.4.1). Catalysed by ribonucleoside-diphosphate reductase alpha chain: DM292_11380, DM292_18575; ribonucleoside-diphosphate reductase beta chain: DM292_11385.
2) dADP <=> dATP. ATP + dADP <=> ADP + dATP (R01137, EC 2.7.4.6). Catalysed by nucleoside-diphosphate kinase: DM292_03460.
3) New starting compound: GDP => dGDP. dGDP + Thioredoxin disulfide + H2O <=> GDP + Thioredoxin (R02019, EC 1.17.4.1). Catalysed by ribonucleoside-diphosphate reductase alpha chain: DM292_11380, DM292_18575; ribonucleoside-diphosphate reductase beta chain: DM292_11385.
4) dGDP <=> dGTP. ATP + dGDP <=> ADP + dGTP (R01857, EC 2.7.4.6). Catalysed by nucleoside-diphosphate kinase: DM292_03460.
5) New starting compound: CDP => dCDP. dCDP + Thioredoxin disulfide + H2O <=> Thioredoxin + CDP (R02024, EC 1.17.4.1). Catalysed by ribonucleoside-diphosphate reductase alpha chain: DM292_11380, DM292_18575; ribonucleoside-diphosphate reductase beta chain: DM292_11385.
6) dCDP => dCTP. ATP + dCDP <=> ADP + dCTP (R02326, EC 2.7.4.6). Catalysed by nucleoside-diphosphate kinase: DM292_03460.
7) New starting compound: UDP => dUDP. dUDP + Thioredoxin disulfide + H2O <=> Thioredoxin + UDP (R02018, EC 1.17.4.1). Catalysed by ribonucleoside-diphosphate reductase alpha chain: DM292_11380, DM292_18575; ribonucleoside-diphosphate reductase beta chain: DM292_11385.
8) dUDP => dUTP. ATP + dUDP <=> ADP + dUTP (R02331, EC 2.7.4.6). Catalysed by nucleoside-diphosphate kinase: DM292_03460.

Guanine ribonucleotide degradation, GMP => Urate (module M00959, complete in this genome)
1) GMP => Guanosine. GMP + H2O <=> Guanosine + Orthophosphate (R01227, EC 3.1.3.5). Catalysed by 5'/3'-nucleotidase: DM292_11705.
2) Guanosine <=> Guanine. Guanosine + Orthophosphate <=> Guanine + alpha-D-Ribose 1-phosphate (R02147, EC 2.4.2.1). Catalysed by purine-nucleoside/S-methyl-5'-thioadenosine phosphorylase / adenosine deaminase: pgeF; purine/pyrimidine-nucleoside phosphorylase: DM292_10145.
3) Guanine => Xanthine. Guanine + H2O <=> Xanthine + Ammonia (R01676, EC 3.5.4.3). Catalysed by guanine deaminase: guaD (DM292_03220).
4) Xanthine => Urate. Reaction R02103 (DM292_14675, DM292_14680, xdhA, xdhB, DM292_14685), as in step 7 of module M00958.

De novo purine biosynthesis, PRPP + glutamine => IMP (module M00048, partly present)
1) 5-Phospho-alpha-D-ribose 1-diphosphate + L-Glutamine => 5-Phosphoribosylamine. Reaction R01072.
2) 5-Phosphoribosylamine => 5'-Phosphoribosylglycinamide. ATP + 5-Phosphoribosylamine + Glycine <=> ADP + Orthophosphate + 5'-Phosphoribosylglycinamide (R04144, EC 6.3.4.13). Catalysed by phosphoribosylamine---glycine ligase: DM292_02220.
3) 5'-Phosphoribosylglycinamide => 5'-Phosphoribosyl-N-formylglycinamide. 10-Formyltetrahydrofolate + 5'-Phosphoribosylglycinamide <=> Tetrahydrofolate + 5'-Phosphoribosyl-N-formylglycinamide (R04325, EC 2.1.2.2). Catalysed by phosphoribosylglycinamide formyltransferase 1: DM292_04570. Alternatively: Formate + ATP + 5'-Phosphoribosylglycinamide <=> ADP + Orthophosphate + 5'-Phosphoribosyl-N-formylglycinamide (R06974, EC 6.3.1.21). Catalysed by phosphoribosylglycinamide formyltransferase 2: purT (DM292_13340).
4) 5'-Phosphoribosyl-N-formylglycinamide => 2-(Formamido)-N1-(5'-phosphoribosyl)acetamidine. ATP + 5'-Phosphoribosyl-N-formylglycinamide + L-Glutamine + H2O <=> ADP + Orthophosphate + 2-(Formamido)-N1-(5'-phosphoribosyl)acetamidine + L-Glutamate (R04463, EC 6.3.5.3). Catalysed by phosphoribosylformylglycinamidine synthase: DM292_13375.
5) 2-(Formamido)-N1-(5'-phosphoribosyl)acetamidine => Aminoimidazole ribotide. ATP + 2-(Formamido)-N1-(5'-phosphoribosyl)acetamidine <=> ADP + Orthophosphate + Aminoimidazole ribotide (R04208, EC 6.3.3.1). Catalysed by phosphoribosylformylglycinamidine cyclo-ligase: DM292_04575.
6) Aminoimidazole ribotide => 5-Carboxyamino-1-(5-phospho-D-ribosyl)imidazole. ATP + Aminoimidazole ribotide + HCO3- <=> ADP + Orthophosphate + 5-Carboxyamino-1-(5-phospho-D-ribosyl)imidazole (R07404, EC 6.3.4.18). Catalysed by 5-(carboxyamino)imidazole ribonucleotide synthase: DM292_17775.
7) 5-Carboxyamino-1-(5-phospho-D-ribosyl)imidazole <=> 1-(5-Phospho-D-ribosyl)-5-amino-4-imidazolecarboxylate (R07405, EC 5.4.99.18). Catalysed by 5-(carboxyamino)imidazole ribonucleotide mutase: purE (DM292_17780).
8) 1-(5-Phospho-D-ribosyl)-5-amino-4-imidazolecarboxylate <=> 1-(5'-Phosphoribosyl)-5-amino-4-(N-succinocarboxamide)-imidazole. ATP + 1-(5-Phospho-D-ribosyl)-5-amino-4-imidazolecarboxylate + L-Aspartate <=> ADP + Orthophosphate + 1-(5'-Phosphoribosyl)-5-amino-4-(N-succinocarboxamide)-imidazole (R04591, EC 6.3.2.6). Catalysed by phosphoribosylaminoimidazole-succinocarboxamide synthase: DM292_04795.
9) 1-(5'-Phosphoribosyl)-5-amino-4-(N-succinocarboxamide)-imidazole <=> 1-(5'-Phosphoribosyl)-5-amino-4-imidazolecarboxamide. 1-(5'-Phosphoribosyl)-5-amino-4-(N-succinocarboxamide)-imidazole <=> Fumarate + 1-(5'-Phosphoribosyl)-5-amino-4-imidazolecarboxamide (R04559, EC 4.3.2.2). Catalysed by adenylosuccinate lyase: DM292_07850.
10) 1-(5'-Phosphoribosyl)-5-amino-4-imidazolecarboxamide => 1-(5'-Phosphoribosyl)-5-formamido-4-imidazolecarboxamide. 10-Formyltetrahydrofolate + 1-(5'-Phosphoribosyl)-5-amino-4-imidazolecarboxamide <=> Tetrahydrofolate + 1-(5'-Phosphoribosyl)-5-formamido-4-imidazolecarboxamide (R04560, EC 2.1.2.3). Catalysed by phosphoribosylaminoimidazolecarboxamide formyltransferase / IMP cyclohydrolase: purH (DM292_02225).
11) 1-(5'-Phosphoribosyl)-5-formamido-4-imidazolecarboxamide <=> IMP. IMP + H2O <=> 1-(5'-Phosphoribosyl)-5-formamido-4-imidazolecarboxamide (R01127, EC 3.5.4.10). Catalysed by phosphoribosylaminoimidazolecarboxamide formyltransferase / IMP cyclohydrolase: purH.

Purine degradation, xanthine => urea (module M00546, partly present)
1) Xanthine => Urate. Reaction R02103 (DM292_14675, DM292_14680, xdhA, xdhB, DM292_14685), as in step 7 of module M00958.
2) Urate => 5-Hydroxyisourate. Reaction R02106 or R09514.
3) 5-Hydroxyisourate => 5-Hydroxy-2-oxo-4-ureido-2,5-dihydro-1H-imidazole-5-carboxylate. 5-Hydroxyisourate + H2O <=> 5-Hydroxy-2-oxo-4-ureido-2,5-dihydro-1H-imidazole-5-carboxylate (R06601, EC 3.5.2.17). Catalysed by 5-hydroxyisourate hydrolase: uraH (DM292_03090), uraH (DM292_03185).
4) 5-Hydroxy-2-oxo-4-ureido-2,5-dihydro-1H-imidazole-5-carboxylate => (S)-Allantoin. 5-Hydroxy-2-oxo-4-ureido-2,5-dihydro-1H-imidazole-5-carboxylate <=> (S)-Allantoin + CO2 (R06604, EC 4.1.1.97). Catalysed by 2-oxo-4-hydroxy-4-carboxy-5-ureidoimidazoline decarboxylase: uraD (DM292_03175).
5) (S)-Allantoin <=> Allantoate. (S)-Allantoin + H2O <=> Allantoate (R02425, EC 3.5.2.5). Catalysed by allantoinase: puuE (DM292_03180).
6) Allantoate <=> Urea. Reaction R02422.

Further reactions
- D-Ribose 5-phosphate => 5-Phospho-alpha-D-ribose 1-diphosphate. ATP + D-Ribose 5-phosphate <=> AMP + 5-Phospho-alpha-D-ribose 1-diphosphate (R01049, EC 2.7.6.1). Catalysed by ribose-phosphate pyrophosphokinase: DM292_02715, DM292_08770, DM292_14980.
- 1-(5'-Phosphoribosyl)-5-amino-4-imidazolecarboxamide <=> 5-Amino-4-imidazolecarboxyamide. 1-(5'-Phosphoribosyl)-5-amino-4-imidazolecarboxamide + Diphosphate <=> 5-Amino-4-imidazolecarboxyamide + 5-Phospho-alpha-D-ribose 1-diphosphate (R04378, EC 2.4.2.7). Catalysed by adenine phosphoribosyltransferase: DM292_10330.
- AMP => Adenine. AMP + H2O <=> Adenine + D-Ribose 5-phosphate (R00182, EC 3.2.2.4). Catalysed by AMP nucleosidase: amn (DM292_00530); pyrimidine/purine-5'-nucleotide nucleosidase: DM292_18565.
- Adenine => Hypoxanthine. Adenine + H2O <=> Hypoxanthine + Ammonia (R01244, EC 3.5.4.2). Catalysed by adenine deaminase: DM292_01220.
- Hypoxanthine => IMP. IMP + Diphosphate <=> Hypoxanthine + 5-Phospho-alpha-D-ribose 1-diphosphate (R01132, EC 2.4.2.8). Catalysed by hypoxanthine phosphoribosyltransferase: DM292_02790.
- dAMP <=> dADP. ATP + dAMP <=> ADP + dADP (R01547, EC 2.7.4.3). Catalysed by adenylate kinase: DM292_04995.
- dAMP <=> Deoxyadenosine. dAMP + H2O <=> Deoxyadenosine + Orthophosphate (R02088, EC 3.1.3.5). Catalysed by 5'/3'-nucleotidase: DM292_11705.
- AMP <=> Adenine. AMP + Diphosphate <=> Adenine + 5-Phospho-alpha-D-ribose 1-diphosphate (R00190, EC 2.4.2.7). Catalysed by adenine phosphoribosyltransferase: DM292_10330.
- Adenosine <=> Adenine. Adenosine + Orthophosphate <=> Adenine + alpha-D-Ribose 1-phosphate (R01561, EC 2.4.2.1). Catalysed by purine-nucleoside/S-methyl-5'-thioadenosine phosphorylase / adenosine deaminase: pgeF; purine/pyrimidine-nucleoside phosphorylase: DM292_10145.
- Xanthine => Xanthosine 5'-phosphate. Xanthosine 5'-phosphate + Diphosphate <=> Xanthine + 5-Phospho-alpha-D-ribose 1-diphosphate (R02142, EC 2.4.2.22, 2.4.2.8). Catalysed by hypoxanthine phosphoribosyltransferase: DM292_02790; xanthine phosphoribosyltransferase: DM292_16270.
- Xanthosine 5'-phosphate => Xanthosine. Xanthosine 5'-phosphate + H2O <=> Xanthosine + Orthophosphate (R02719, EC 3.1.3.5). Catalysed by 5'/3'-nucleotidase: DM292_11705.
- Xanthosine <=> Xanthine. Xanthosine + Orthophosphate <=> Xanthine + alpha-D-Ribose 1-phosphate (R02297, EC 2.4.2.1). Catalysed by purine/pyrimidine-nucleoside phosphorylase: DM292_10145.
- (S)-Ureidoglycolate <=> Urea + Glyoxylate. (S)-Ureidoglycolate <=> Glyoxylate + Urea (R00776, EC 4.3.2.3). Catalysed by ureidoglycolate lyase: DM292_03165.
- Urea => HCO3- + Ammonia. Urea + 2 H2O <=> HCO3- + 2 Ammonia (R13420, EC 3.5.1.5). Catalysed by urease subunit alpha: ureC (DM292_00605); urease subunit beta: DM292_00610; urease subunit gamma: ureA (DM292_00620).
- Carbamoyl phosphate => HCO3- + Ammonia. ATP + Ammonia + HCO3- <=> ADP + Carbamoyl phosphate + H2O (R00150, EC 2.7.2.2). Catalysed by carbamate kinase: arcC (DM292_20600).
- P1,P4-Bis(5'-adenosyl)tetraphosphate => ADP. P1,P4-Bis(5'-adenosyl)tetraphosphate + H2O <=> 2 ADP (R00125, EC 3.6.1.41). Catalysed by bis(5'-nucleosyl)-tetraphosphatase (symmetrical): DM292_15685.
- ATP => AMP. ATP + H2O <=> AMP + Diphosphate (R00087, EC 3.6.1.9). Catalysed by nucleoside triphosphate diphosphatase: DM292_05410.
- ATP => 3',5'-Cyclic AMP. ATP <=> 3',5'-Cyclic AMP + Diphosphate (R00089, EC 4.6.1.1). Catalysed by adenylate cyclase: DM292_06535; adenylate cyclase, class 1: DM292_16130.
- 3',5'-Cyclic AMP => AMP. 3',5'-Cyclic AMP + H2O <=> AMP (R00191, EC 3.1.4.53). Catalysed by 3',5'-cyclic-AMP phosphodiesterase: DM292_00225.
- ATP => dATP. ATP + Formate <=> dATP + CO2 + H2O (R11634, EC 1.1.98.6). Catalysed by ribonucleoside-triphosphate reductase (formate): DM292_01635.
- Guanine => GMP. GMP + Diphosphate <=> Guanine + 5-Phospho-alpha-D-ribose 1-diphosphate (R01229, EC 2.4.2.22, 2.4.2.8). Catalysed by hypoxanthine phosphoribosyltransferase: DM292_02790; xanthine phosphoribosyltransferase: DM292_16270.
- dGTP => dGMP. dGTP + H2O <=> dGMP + Diphosphate (R01855, EC 3.6.1.-). Catalysed by XTP/dITP diphosphohydrolase: DM292_11660, rdgB (DM292_20635).
- dGMP <=> Deoxyguanosine. dGMP + H2O <=> Deoxyguanosine + Orthophosphate (R01968, EC 3.1.3.5). Catalysed by 5'/3'-nucleotidase: DM292_11705.
- dGMP <=> dGDP. ATP + dGMP <=> ADP + dGDP (R02090, EC 2.7.4.8). Catalysed by guanylate kinase: DM292_16405.
- N6-Succino-2-amino-2'-deoxyadenylate => dZMP. N6-Succino-2-amino-2'-deoxyadenylate <=> dZMP + Fumarate (R12851, EC 4.3.2.2). Catalysed by adenylosuccinate lyase: DM292_07850.
- dZMP => dZDP. dZMP + ATP <=> dZDP + ADP (R12852, EC 2.7.4.8). Catalysed by guanylate kinase: DM292_16405.
- dZDP => dZTP. dZDP + ATP <=> dZTP + ADP (R12853, EC 2.7.4.6). Catalysed by nucleoside-diphosphate kinase: DM292_03460.
- dGTP => Deoxyguanosine. dGTP + H2O <=> Deoxyguanosine + Triphosphate (R01856, EC 3.1.5.1). Catalysed by dGTPase: DM292_06915, DM292_11620.
- GTP => GMP. GTP + H2O <=> GMP + Diphosphate (R00426, EC 3.6.1.9). Catalysed by nucleoside triphosphate diphosphatase: DM292_05410.
- GTP => Guanosine 3'-diphosphate 5'-triphosphate. ATP + GTP <=> AMP + Guanosine 3'-diphosphate 5'-triphosphate (R00429, EC 2.7.6.5). Catalysed by GTP pyrophosphokinase: DM292_05405; GTP diphosphokinase / guanosine-3',5'-bis(diphosphate) 3'-diphosphatase: DM292_16415.
- Guanosine 3'-diphosphate 5'-triphosphate <=> Guanosine 3',5'-bis(diphosphate). Guanosine 3'-diphosphate 5'-triphosphate + H2O <=> Guanosine 3',5'-bis(diphosphate) + Orthophosphate (R03409, EC 3.6.1.11, 3.6.1.40). Catalysed by exopolyphosphatase / guanosine-5'-triphosphate,3'-diphosphate pyrophosphatase: ppx (DM292_15990).
- Guanosine 3',5'-bis(diphosphate) <=> GDP. Guanosine 3',5'-bis(diphosphate) + H2O <=> GDP + Diphosphate (R00336, EC 3.1.7.2). Catalysed by GTP diphosphokinase / guanosine-3',5'-bis(diphosphate) 3'-diphosphatase: DM292_16415.
- GTP => 3',5'-Cyclic GMP. GTP <=> 3',5'-Cyclic GMP + Diphosphate (R00434, EC 4.6.1.1). Catalysed by adenylate cyclase: DM292_06535; adenylate cyclase, class 1: DM292_16130.
- GTP => dGTP. GTP + Formate <=> dGTP + CO2 + H2O (R11633, EC 1.1.98.6). Catalysed by ribonucleoside-triphosphate reductase (formate): DM292_01635.
- IDP <=> ITP. ATP + IDP <=> ADP + ITP (R00722, EC 2.7.4.6). Catalysed by nucleoside-diphosphate kinase: DM292_03460.
- ITP => IMP. ITP + H2O <=> IMP + Diphosphate (R00720, EC 3.6.1.66). Catalysed by XTP/dITP diphosphohydrolase: DM292_11660, rdgB; nucleoside triphosphate diphosphatase: DM292_05410.
- ADP-ribose => D-Ribose 5-phosphate. ADP-ribose + H2O <=> AMP + D-Ribose 5-phosphate (R01054, EC 3.6.1.13, 3.6.1.-). Catalysed by ADP-ribose diphosphatase: DM292_00215; ADP compounds hydrolase: DM292_17155.
- alpha-D-Ribose 1-phosphate <=> D-Ribose 5-phosphate (R01057, EC 5.4.2.2). Catalysed by phosphoglucomutase: DM292_19440; phosphomannomutase / phosphoglucomutase: DM292_16360.
- XTP => Xanthosine 5'-phosphate. XTP + H2O <=> Xanthosine 5'-phosphate + Diphosphate (R02720, EC 3.6.1.66). Catalysed by XTP/dITP diphosphohydrolase: DM292_11660, rdgB.
- dIDP <=> dITP. ATP + dIDP <=> ADP + dITP (R03530, EC 2.7.4.6). Catalysed by nucleoside-diphosphate kinase: DM292_03460.
- dITP => 2'-Deoxyinosine 5'-phosphate. dITP + H2O <=> 2'-Deoxyinosine 5'-phosphate + Diphosphate (R03531, EC 3.6.1.66). Catalysed by XTP/dITP diphosphohydrolase: DM292_11660, rdgB.
- 3'-AMP => Adenosine. 3'-AMP + H2O <=> Adenosine + Orthophosphate (R01562, EC 3.1.3.6). Catalysed by 5'/3'-nucleotidase: DM292_11705.
- Guanosine 3'-phosphate => Guanosine. Guanosine 3'-phosphate + H2O <=> Guanosine + Orthophosphate (R02148, EC 3.1.3.6). Catalysed by 5'/3'-nucleotidase: DM292_11705.
- Sulfate => Adenylyl sulfate. ATP + Sulfate <=> Diphosphate + Adenylyl sulfate (R00529, EC 2.7.7.4). Catalysed by bifunctional enzyme CysN/CysC: DM292_14030; sulfate adenylyltransferase subunit 2: DM292_14035.
- Adenylyl sulfate => 3'-Phosphoadenylyl sulfate. ATP + Adenylyl sulfate <=> ADP + 3'-Phosphoadenylyl sulfate (R00509, EC 2.7.1.25). Catalysed by bifunctional enzyme CysN/CysC: DM292_14030.

Modules complete in this genome
- Adenine ribonucleotide biosynthesis, IMP => ADP,ATP (M00049)
- Guanine ribonucleotide biosynthesis, IMP => GDP,GTP (M00050)
- Deoxyribonucleotide biosynthesis, ADP/GDP/CDP/UDP => dATP/dGTP/dCTP/dUTP (M00053)
- PRPP biosynthesis, ribose-5P => PRPP (M00005)
- Guanine ribonucleotide degradation, GMP => Urate (M00959)
- Adenine ribonucleotide degradation, AMP => Urate (M00958)
